Pathway: C5-Branched dibasic acid metabolism - Bartonella apihabitans
KEGG pathway bapa00660
Organism: Bartonella apihabitans (Prokaryotes > Bacteria > Alphaproteobacteria > Bartonella)
Genes are placed on KEGG's reference pathway by orthology. The organism may not use every step.
Class: Metabolism > Carbohydrate metabolism

Isoleucine biosynthesis, pyruvate => 2-oxobutanoate (module M00535, partly present):
(1) Pyruvate => (R)-2-Methylmalate. Reaction R07399. No gene is listed for this step.
(2) (R)-2-Methylmalate <=> 2-Methylmaleate. (R)-2-Methylmalate <=> 2-Methylmaleate + H2O (R03896, EC 4.2.1.35). Catalysed by 3-isopropylmalate/(R)-2-methylmalate dehydratase large subunit: BBC0178_021990; 3-isopropylmalate/(R)-2-methylmalate dehydratase small subunit: BBC0178_005840.
(3) 2-Methylmaleate <=> D-erythro-3-Methylmalate. 2-Methylmaleate + H2O <=> D-erythro-3-Methylmalate (R03898, EC 4.2.1.35). Catalysed by 3-isopropylmalate/(R)-2-methylmalate dehydratase large subunit: BBC0178_021990; 3-isopropylmalate/(R)-2-methylmalate dehydratase small subunit: BBC0178_005840.
(4) D-erythro-3-Methylmalate <=> 2-Oxobutanoate. 2-Oxobutanoate + CO2 + NADH + H+ <=> D-erythro-3-Methylmalate + NAD+ (R00994, EC 1.1.1.85). Catalysed by 3-isopropylmalate dehydrogenase: BBC0178_019330.

Further reactions:
- Pyruvate => (S)-2-Acetolactate. (S)-2-Acetolactate + CO2 <=> 2 Pyruvate (R00226, EC 2.2.1.6). Catalysed by acetolactate synthase I/II/III large subunit: BBC0178_010790; acetolactate synthase I/III small subunit: BBC0178_010800.
- (S)-2-Acetolactate => (R)-Acetoin. (S)-2-Acetolactate <=> (R)-Acetoin + CO2 (R02948, EC 4.1.1.5). Catalysed by acetolactate decarboxylase: BBC0178_022610.
- Itaconate <=> Itaconyl-CoA. ATP + Itaconate + CoA <=> ADP + Orthophosphate + Itaconyl-CoA (R02404, EC 6.2.1.5). Catalysed by succinyl-CoA synthetase alpha subunit: BBC0178_022930; succinyl-CoA synthetase beta subunit: BBC0178_022940.
- (3S)-Citramalyl-CoA <=> Itaconyl-CoA. (3S)-Citramalyl-CoA <=> Itaconyl-CoA + H2O (R02491, EC 4.2.1.56). Catalysed by itaconyl-CoA hydratase / mesaconyl-C4 CoA hydratase: BBC0178_004650.
